A KEGG organism pathway
Organism: Methanocella paludicola (Prokaryotes > Archaea > Methanobacteriota > Methanocella)
Projected from a reference pathway through KEGG orthologs, so not all of it need apply to this organism.

Genes
rps2p (MCP_1641): 30S ribosomal protein S2P [K02967]
rps3p (MCP_2226): 30S ribosomal protein S3P [K02982]
rps4p (MCP_2256): 30S ribosomal protein S4P [K02986]
rps5p (MCP_2241): 30S ribosomal protein S5P [K02988]
rps7p (MCP_1223): 30S ribosomal protein S7P [K02992]
rps8p (MCP_2236): 30S ribosomal protein S8P [K02994]
rps9p (MCP_1645): 30S ribosomal protein S9P [K02996]
rps10p (MCP_1226): 30S ribosomal protein S10P [K02946]
rps11p (MCP_2257): 30S ribosomal protein S11P [K02948]
rps12p (MCP_1222): 30S ribosomal protein S12P [K02950]
rps13p (MCP_2255): 30S ribosomal protein S13P [K02952]
rps14p (MCP_2235): 30S ribosomal protein S14P [K02954]
rps15p (MCP_1742): 30S ribosomal protein S15P/S13e [K02956]
rps17p (MCP_2230): 30S ribosomal protein S17P [K02961]
rps19p (MCP_2224): 30S ribosomal protein S19P [K02965]
rps3Ae (MCP_0833): 30S ribosomal protein S3Ae [K02984]
rps4e (MCP_2233): 30S ribosomal protein S4e [K02987]
rps6e (MCP_1682): 30S ribosomal protein S6e [K02991]
rps8e (MCP_1849): 30S ribosomal protein S8e [K02995]
rps17e (MCP_0227): 30S ribosomal protein S17e [K02962]
rps19e (MCP_0016): 30S ribosomal protein S19e [K02966]
rps24e (MCP_2672): 30S ribosomal protein S24e [K02974]
rps27e (MCP_1536): 30S ribosomal protein S27e [K02978]
rps27ae (MCP_2671): 30S ribosomal protein S27ae [K02977]
rps28e (MCP_1040): 30S ribosomal protein S28e [K02979]
rpl1p (MCP_2077): 50S ribosomal protein L1P [K02863]
rpl2p (MCP_2223): 50S ribosomal protein L2P [K02886]
rpl3p (MCP_2220): 50S ribosomal protein L3P [K02906]
rpl5p (MCP_2234): 50S ribosomal protein L5P [K02931]
rpl6p (MCP_2237): 50S ribosomal protein L6P [K02933]
rplP0 (MCP_2076): acidic ribosomal protein P0 homolog [K02864]
rpl11p (MCP_2078): 50S ribosomal protein L11P [K02867]
rpl12p (MCP_2075): 50S ribosomal protein L12P [K02869]
rpl13p (MCP_1646): 50S ribosomal protein L13P [K02871]
rpl14p (MCP_2231): 50S ribosomal protein L14P [K02874]
rpl15p (MCP_2243): 50S ribosomal protein L15P [K02876]
rpl18p (MCP_2240): 50S ribosomal protein L18P [K02881]
rpl22p (MCP_2225): 50S ribosomal protein L22P [K02890]
rpl23p (MCP_2222): 50S ribosomal protein L23P [K02892]
rpl24p (MCP_2232): 50S ribosomal protein L24P [K02895]
rpl29p (MCP_2227): 50S ribosomal protein L29P [K02904]
rpl30p (MCP_2242): 50S ribosomal protein L30P [K02907]
rpl4p (MCP_2221): 50S ribosomal protein L4P [K02930]
rpl7ae (MCP_1041): 50S ribosomal protein L7Ae [K02936]
rpl10e (MCP_0368): 50S ribosomal protein L10e [K02866]
rpl15e (MCP_2636): 50S ribosomal protein L15e [K02877]
rpl18e (MCP_1647): 50S ribosomal protein L18e [K02883]
rpl19e (MCP_2239): 50S ribosomal protein L19e [K02885]
rpl21e (MCP_0723): 50S ribosomal protein L21e [K02889]
rpl24e (MCP_1039): 50S ribosomal protein L24e [K02896]
rpl30e (MCP_1220): 50S ribosomal protein L30e [K02908]
rpl31e (MCP_0012): 50S ribosomal protein L31e [K02910]
rpl32e (MCP_2238): 50S ribosomal protein L32e [K02912]
rpl37e (MCP_2283): 50S ribosomal protein L37e [K02922]
rpl37ae (MCP_2625): 50S ribosomal protein L37Ae [K02921]
rpl39e (MCP_0013): 50S ribosomal protein L39e [K02924]
rpl40e (MCP_0806): 50S ribosomal protein L40e [K02927]
rpl44e (MCP_1537): 50S ribosomal protein L44E [K02929]
rplX (MCP_0010): 50S ribosomal protein LX [K02944]
MCP_r0001: 16S ribosomal RNA [K01977]
MCP_r0008: 16S ribosomal RNA [K01977]
MCP_r0002: 23S ribosomal RNA [K01980]
MCP_r0007: 23S ribosomal RNA [K01980]
MCP_r0003: 5S ribosomal RNA [K01985]
MCP_r0004: 5S ribosomal RNA [K01985]
MCP_r0005: 5S ribosomal RNA [K01985]
MCP_r0006: 5S ribosomal RNA [K01985]

Name of this pathway: Ribosome - Methanocella paludicola
KEGG pathway mpd03010
Class: Genetic Information Processing > Translation
